Organism: Scophthalmus maximus. Proteins placed by automatic annotation (unreviewed entries).

Member: protein-synthesizing GTPase (EC 3.6.5.3). Genes: GFM1 (SMAX5B_013468, A0A2U9B4R7)
  GTP + H2O = GDP + phosphate + H(+) [RHEA:19669]

Pathway: polypeptide chain elongation (protein biosynthesis) in Scophthalmus maximus.
